L-methionine biosynthesis via de novo pathway in Carnobacterium iners

Class: Amino-acid biosynthesis. Proteins placed by automatic annotation (unreviewed entries).

Sub-pathway: L-homoserine from L-aspartate
Step 1 of 3: aspartate kinase (EC 2.7.2.4). Genes: SAMN04488700_1425 (A0A1X7N6L8), SAMN04488700_2269 (A0A1X7NNY1)
  L-aspartate + ATP = 4-phospho-L-aspartate + ADP [RHEA:23776]
Step 2 of 3: aspartate-semialdehyde dehydrogenase (EC 1.2.1.11). Genes: asd (SAMN04488700_2136, A0A1X7NKG5)
  L-aspartate 4-semialdehyde + phosphate + NADP(+) = 4-phospho-L-aspartate + NADPH + H(+) [RHEA:24284]
